AGORA2 Campylobacter jejuni subsp jejuni 414: Tyrosine metabolism
Organism: Campylobacter jejuni subsp jejuni 414
3 reactions and 5 genes.

1. prephenate dehydrogenase (PPND), EC 1.3.1.12
   NAD+ + Prephenate -> 3-(4-hydroxyphenyl)pyruvate + CO2 + NADH  (cytosol)
   Genes: Campylobacter_jejuni_subsp_jejuni_414__.RAST.CDS.174

2. Tyrosine Transaminase (TYRTA), EC 2.6.1.1, 2.6.1.5, 2.6.1.57, 2.6.1.9
   2-Oxoglutarate + L-tyrosine <-> 3-(4-hydroxyphenyl)pyruvate + L-glutamate  (cytosol)
   Genes: (Campylobacter_jejuni_subsp_jejuni_414__.RAST.CDS.60 or Campylobacter_jejuni_subsp_jejuni_414__.RAST.CDS.810) or ((Campylobacter_jejuni_subsp_jejuni_414__.RAST.CDS.279 or Campylobacter_jejuni_subsp_jejuni_414__.RAST.CDS.278) and (Campylobacter_jejuni_subsp_jejuni_414__.RAST.CDS.278 or Campylobacter_jejuni_subsp_jejuni_414__.RAST.CDS.279))

3. PrephenateNADP+ oxidoreductase(decarboxylating) (PPND2), EC 1.3.1.13
   NADP+ + Prephenate -> 3-(4-hydroxyphenyl)pyruvate + CO2 + NADPH  (cytosol)
   Genes: Campylobacter_jejuni_subsp_jejuni_414__.RAST.CDS.174

Genes: Campylobacter_jejuni_subsp_jejuni_414__.RAST.CDS.174, Campylobacter_jejuni_subsp_jejuni_414__.RAST.CDS.60, Campylobacter_jejuni_subsp_jejuni_414__.RAST.CDS.810, Campylobacter_jejuni_subsp_jejuni_414__.RAST.CDS.279, Campylobacter_jejuni_subsp_jejuni_414__.RAST.CDS.278